Organism: Alectoria fallacina. Proteins placed by automatic annotation (unreviewed entries).

Sub-pathway: L-threonine from L-aspartate
Step 3 of 5: homoserine dehydrogenase (EC 1.1.1.3). Genes: ALECFALPRED_003671 (A0A8H3ITK5)
  L-homoserine + NADP(+) = L-aspartate 4-semialdehyde + NADPH + H(+) [RHEA:15761]

Not placed at a step:
Other members. Genes: THR4 (ALECFALPRED_004745, A0A8H3IRQ9)

Pathway: L-threonine biosynthesis (amino-acid biosynthesis) in Alectoria fallacina.
